NAD(+) biosynthesis in Halalkalibacter nanhaiisediminis

Class: Cofactor biosynthesis. Proteins placed by automatic annotation (unreviewed entries).

Sub-pathway: iminoaspartate from L-aspartate (oxidase route)
Step 1 of 1: L-aspartate oxidase (EC 1.4.3.16). Genes: IQ10_02143 (A0A562QHL8)
  L-aspartate + O2 = iminosuccinate + H2O2 [RHEA:25876]

Sub-pathway: nicotinate D-ribonucleotide from nicotinate
Step 1 of 1: nicotinate phosphoribosyltransferase (EC 6.3.4.21); nicotinate-nucleotide diphosphorylase (carboxylating) (EC 2.4.2.19). Genes: IQ10_01622 (A0A562QL59)
  5-phospho-alpha-D-ribose 1-diphosphate + nicotinate + ATP + H2O = nicotinate beta-D-ribonucleotide + ADP + phosphate + diphosphate [RHEA:36163]
  nicotinate beta-D-ribonucleotide + CO2 + diphosphate = quinolinate + 5-phospho-alpha-D-ribose 1-diphosphate + 2 H(+) [RHEA:12733]

Sub-pathway: quinolinate from iminoaspartate
Step 1 of 1: quinolinate synthase (EC 2.5.1.72). Genes: nadA (IQ10_02145, A0A562QHN5)
  iminosuccinate + dihydroxyacetone phosphate = quinolinate + phosphate + 2 H2O + H(+) [RHEA:25888]

Sub-pathway: nicotinate D-ribonucleotide from quinolinate
Step 1 of 1: nicotinate-nucleotide diphosphorylase (carboxylating) (EC 2.4.2.19). Genes: IQ10_02144 (A0A562QHV8)
  nicotinate beta-D-ribonucleotide + CO2 + diphosphate = quinolinate + 5-phospho-alpha-D-ribose 1-diphosphate + 2 H(+) [RHEA:12733]

Sub-pathway: deamido-NAD(+) from nicotinate D-ribonucleotide
Step 1 of 1: nicotinate-nucleotide adenylyltransferase (EC 2.7.7.18). Genes: nadD (IQ10_02265, A0A562QJL6)
  nicotinate beta-D-ribonucleotide + ATP + H(+) = deamido-NAD(+) + diphosphate [RHEA:22860]

Sub-pathway: NAD(+) from deamido-NAD(+) (ammonia route)
Step 1 of 1: NAD(+) synthase (EC 6.3.1.5). Genes: nadE (IQ10_00974, A0A562QR74)
  deamido-NAD(+) + NH4(+) + ATP = AMP + diphosphate + NAD(+) + H(+) [RHEA:21188]
